# Nutrient uptake > metal homeostasis > copper > regulation > copper homeostasis co-regulator (KIN17)

Organism: Brassica napus
Source: MapMan bin assignment (PLAZA 5.0)

Genes assigned to this bin (4):
- C06p16060
- A05p17470
- A08p00650
- C03p92710

Identifier: 25.4.3.1.2
Parent bin: Nutrient uptake > metal homeostasis > copper > regulation
